AGORA2 Streptococcus thermophilus ND03: Nucleotide sugar metabolism
Organism: Streptococcus thermophilus ND03
3 reactions and 6 genes.

1. Glucose-1-Phosphate Thymidylyltransferase (G1PTT), EC 2.7.7.24
   dTTP + D-Glucose 1-phosphate + H+ → dTDP-glucose(2-) + Diphosphate  (cytosol)
   Genes: STND_RS05950 or WP_011681286.1

2. DTDPglucose 4, 6-Dehydratase (TDPGDH), EC 4.2.1.46
   dTDP-glucose(2-) → dTDP-4-dehydro-6-deoxy-alpha-D-glucose(2-) + H2O  (cytosol)
   Genes: rfbB or STND_RS05940

3. ATP:D-ribose-5-phosphate 1-phosphotransferase (R5PPT)
   ATP + alpha-D-Ribose 5-phosphate ⇌ ADP + H+ + D-Ribose 1,5-bisphosphate  (cytosol)
   Genes: WP_011227082.1 or STND_RS03795